A KEGG organism pathway
Organism: Rhodococcus erythropolis CCM2595 (Prokaryotes > Bacteria > Actinomycetota > Rhodococcus)
Genes are placed on KEGG's reference pathway by orthology. The organism may not use every step.

Interactions and regulation (reference wiring, genes placed by orthology)
- Orthophosphate is linked to O5Y_07740 [senX3] (relation type not given).
- O5Y_07740 [senX3] activates O5Y_07745 [regX3] by phosphorylation.
- O5Y_07745 [regX3] induces expression of O5Y_09500 [ALP], O5Y_22755 [pstS] and O5Y_07740 [senX3].
- Potassium cation activates O5Y_17160 [kdpD].
- O5Y_17160 [kdpD] activates O5Y_17155 [kdpE] by phosphorylation.
- O5Y_17155 [kdpE] induces expression of O5Y_17175 [kdpA], O5Y_17170 [kdpB] and O5Y_17165 [kdpC].
- O5Y_14495 [mprB]/O5Y_20640 [mprB] activates O5Y_20645 [mprA] by phosphorylation.
- O5Y_20645 [mprA] induces expression of O5Y_20635 [pepD].
- CO is linked to O5Y_20980 [devS] (relation type not given).
- Nitric oxide is linked to O5Y_20980 [devS] (relation type not given).
- Oxygen is linked to O5Y_02150 [prrB]/O5Y_21615 [prrB] (relation type not given).
- O5Y_09310 [mtrB]/O5Y_10365 [mtrB] activates O5Y_10360 [mtrA] by phosphorylation.
- O5Y_10360 [mtrA] induces expression of dnaA.
- O5Y_11465 [glnD] activates O5Y_11460 [glnB].

Genes
- O5Y_19300: malate dehydrogenase [K00027; EC 1.1.1.38]
- O5Y_22825: cytochrome bd-type menaquinol oxidase subunit I [K00425; EC 7.1.1.7]
- O5Y_22820: cytochrome bd-type menaquinol oxidase subunit II [K00426; EC 7.1.1.7]
- O5Y_01045: acetyl-CoA acyltransferase [K00626; EC 2.3.1.9]
- O5Y_01860: acetyl-CoA acetyltransferase [K00626; EC 2.3.1.9]
- O5Y_01960: acetyl-CoA acetyltransferase [K00626; EC 2.3.1.9]
- O5Y_03960: acetyl-CoA acetyltransferase [K00626; EC 2.3.1.9]
- O5Y_04120: acetyl-CoA acetyltransferase [K00626; EC 2.3.1.9]
- O5Y_04145: acetyl-CoA acetyltransferase [K00626; EC 2.3.1.9]
- O5Y_05080: acetyl-CoA acetyltransferase [K00626; EC 2.3.1.9]
- O5Y_05530: acyltransferase [K00626; EC 2.3.1.9]
- O5Y_18045: acyltransferase [K00626; EC 2.3.1.9]
- O5Y_19980: acetyl-CoA acetyltransferase [K00626; EC 2.3.1.9]
- O5Y_20385: acetyl-CoA acetyltransferase [K00626; EC 2.3.1.9]
- O5Y_21125: acetyl-CoA acetyltransferase [K00626; EC 2.3.1.9]
- O5Y_21130: acetyl-CoA acyltransferase [K00626; EC 2.3.1.9]
- O5Y_24180: acetyl-CoA acetyltransferase [K00626; EC 2.3.1.9]
- O5Y_24525: acetyl-CoA acetyltransferase [K00626; EC 2.3.1.9]
- O5Y_24640: acetyl-CoA acetyltransferase [K00626; EC 2.3.1.9]
- O5Y_25125: acetyl-CoA acetyltransferase [K00626; EC 2.3.1.9]
- O5Y_26115: acetyl-CoA acyltransferase [K00626; EC 2.3.1.9]
- O5Y_11465: PII uridylyl-transferase [K00990; EC 2.7.7.59]
- O5Y_09500: alkaline phosphatase [K01077; EC 3.1.3.1]
- O5Y_23925: phospholipase D [K01113; EC 3.1.3.1]
- O5Y_13055: glutaminase [K01425; EC 3.5.1.2]
- O5Y_17175: potassium-transporting ATPase potassium-binding subunit [K01546]
- O5Y_17170: potassium-transporting ATPase subunit B [K01547; EC 7.2.2.6]
- O5Y_17165: potassium-transporting ATPase KdpC subunit [K01548]
- O5Y_08805: citrate lyase beta subunit [K01644; EC 4.1.3.34]
- O5Y_11665: citrate lyase beta subunit [K01644; EC 4.1.3.34]
- O5Y_19385: citrate lyase beta subunit [K01644; EC 4.1.3.34]
- O5Y_24545: citrate lyase beta subunit [K01644; EC 4.1.3.34]
- O5Y_16620: glutamine synthetase I [K01915; EC 6.3.1.2]
- O5Y_16750: glutamine synthetase I [K01915; EC 6.3.1.2]
- O5Y_17785: glutamine synthetase [K01915; EC 6.3.1.2]
- O5Y_24225: glutamine synthetase I [K01915; EC 6.3.1.2]
- O5Y_25830: glutamine synthetase I [K01915; EC 6.3.1.2]
- O5Y_22755: phosphate ABC transporter substrate-binding protein [K02040]
- O5Y_13965: hypothetical protein [K02259; EC 1.17.99.9]
- O5Y_02430: hypothetical protein [K02283; EC 7.4.2.8]
- dnaA (O5Y_00005): chromosomal replication initiator protein [K02313]
- O5Y_11460: nitrogen regulatory protein P-II 1 [K04751]
- O5Y_19420: S1 family peptidase [K04771; EC 3.4.21.107]
- O5Y_12180: NiFe hydrogenase large subunit [K06281; EC 1.12.99.6]
- O5Y_12175: NiFe hydrogenase small subunit [K06282; EC 1.12.99.6]
- O5Y_10095: 5-hydroxyisourate hydrolase [K07127; EC 3.5.2.17]
- O5Y_09325: M15 family peptidase [K07260; EC 3.4.17.14]
- O5Y_17160: turgor pressure sensor kinase [K07646; EC 2.7.13.3]
- O5Y_14495: hypothetical protein [K07653; EC 2.7.13.3]
- O5Y_20640: two-component histidine kinase MprB [K07653; EC 2.7.13.3]
- O5Y_09310: two-component histidine kinase [K07654; EC 2.7.13.3]
- O5Y_10365: two-component histidine kinase MtrB [K07654; EC 2.7.13.3]
- O5Y_02150: two-component histidine kinase [K07655; EC 2.7.13.3]
- O5Y_21615: two-component histidine kinase PrrB [K07655; EC 2.7.13.3]
- O5Y_17155: two-component system, OmpR family, KDP operon response regulator KdpE [K07667]
- O5Y_20645: two-component system, OmpR family, response regulator MprA [K07669]
- O5Y_10360: two-component system, OmpR family, response regulator MtrA [K07670]
- O5Y_20980: two-component histidine kinase [K07682; EC 2.7.13.3]
- O5Y_07740: two-component histidine kinase SenX3 [K07768; EC 2.7.13.3]
- O5Y_07745: two-component system, OmpR family, response regulator RegX3 [K07776]
- O5Y_22255: two-component histidine kinase [K07778; EC 2.7.13.3]
- O5Y_28560: two-component histidine kinase [K07778; EC 2.7.13.3]
- O5Y_10020: anaerobic C4-dicarboxylate transporter DcuB [K07792]
- O5Y_16005: putative tricarboxylic transport membrane protein [K07793]
- O5Y_06525: putative tricarboxylic transport membrane protein [K07795]
- O5Y_20635: putative serine protease PepD [K08372; EC 3.4.21.-]
- O5Y_00515: ABC transporter permease [K09813]
- O5Y_24370: ABC transporter permease [K09813]
- O5Y_00520: ABC transporter ATP-binding protein [K09814; EC 7.6.2.-]
- O5Y_24365: ABC transporter ATP-binding protein [K09814; EC 7.6.2.-]
- O5Y_02310: CRP/FNR family transcriptional regulator, cyclic AMP receptor protein [K10914]
- O5Y_28645: manganese ABC transporter manganese-binding protein [K11601]
- O5Y_28635: manganese ABC transporter permease protein [K11602]
- O5Y_28640: manganese ABC transporter ATP-binding protein [K11603; EC 7.2.2.5]
- O5Y_02435: tight adherence protein B [K12510]
- O5Y_02440: tight adherence protein C [K12511]
- O5Y_14245: hypothetical protein [K14205; EC 2.3.2.3]
- O5Y_14875: hypothetical protein [K14205; EC 2.3.2.3]
- O5Y_06235: protein-tyrosine-phosphatase [K25307; EC 3.1.3.48]
- O5Y_16825: protein-tyrosine-phosphatase [K25307; EC 3.1.3.48]

Name of this pathway: Two-component system - Rhodococcus erythropolis CCM2595
KEGG pathway rey02020
Class: Environmental Information Processing > Signal transduction

Two-component signal transduction systems enable bacteria to sense, respond, and adapt to changes in their environment or in their intracellular state. Each two-component system consists of a sensor protein-histidine kinase (HK) and a response regulator (RR). In the prototypical two-component pathway, the sensor HK phosphorylates its own conserved His residue in response to a signal(s) in the environment. Subsequently, the phosphoryl group of HK is transferred onto a specific Asp residue on the RR. The activated RR can then effect changes in cellular physiology, often by regulating gene expression. Two-component pathways thus often enable cells to sense and respond to stimuli by inducing changes in transcription.
